# Nitrogen metabolism - Amycolatopsis mediterranei S699
KEGG pathway amn00910
Organism: Amycolatopsis mediterranei S699 (Prokaryotes > Bacteria > Actinomycetota > Amycolatopsis)
Derived from the reference map by orthology, which does not show that the pathway is active here.
Class: Metabolism > Energy metabolism

The biological process of the nitrogen cycle is a complex interplay among different microorganisms catalyzing different reactions, where nitrogen is found in various oxidation states ranging from +5 in nitrate to -3 in ammonia. The core nitrogen cycle involves four reduction pathways and two oxidation pathways. Nitrogen fixation is the process of reducing atmospheric molecular nitrogen to ammonia, a biologically useful reduced form incorporated into amino acids and other vital compounds. The ability of fixing atmospheric nitrogen by the nitrogenase enzyme complex is present in restricted prokaryotes (diazotrophs). The other reduction pathways are assimilatory nitrate reduction and dissimilatory nitrate reduction both for conversion to ammonia, and denitrification. Denitrification is a respiration in which nitrate or nitrite is reduced as a terminal electron acceptor under low oxygen or anoxic conditions, producing gaseous nitrogen compounds (N2, NO and N2O) to the atmosphere. The two oxidation pathways are nitrification and anaerobic ammonium oxidation (anammox). Nitrification is the oxidation of ammonia (NH3) with oxygen into nitrite followed by the oxidation of nitrite into nitrate. The first step is performed by ammonia-oxidizing microorganisms (e.g., Nitrosomonas and Nitrosococcus) and the second step by nitrite-oxidizing microorganisms (e.g., Nitrobacter). Anammox is a biochemical process of oxidizing ammonium (NH4+) into dinitrogen gas (N2) using nitrite as an electron acceptor. It occurs in the anammoxosome, a membrane bound compartment inside the cytoplasm, of anammox bacteria (e.g., Planctomycetes).

[Assimilatory nitrate reduction, nitrate => ammonia (module M00531, partly present)]
(1) Nitrate <=> Nitrite. Nitrite + Acceptor + H2O <=> Nitrate + Reduced acceptor (R00798, EC 1.7.99.-). Catalysed by assimilatory nitrate reductase electron transfer subunit: RAM_05700; assimilatory nitrate reductase catalytic subunit: RAM_05695.
(2) Nitrite => Ammonia. Ammonia + 3 NAD+ + 2 H2O <=> Nitrite + 3 NADH + 3 H+ (R00787, EC 1.7.1.15). Catalysed by nitrite reductase (NADH) large subunit: RAM_05710; nitrite reductase (NADH) small subunit: RAM_05715.

[Further reactions]
- Ammonia => L-Glutamine. ATP + L-Glutamate + Ammonia <=> ADP + Orthophosphate + L-Glutamine (R00253, EC 6.3.1.2). Catalysed by glutamine synthetase: RAM_06190, RAM_06235, RAM_09170, RAM_11710, RAM_13150, RAM_13700.
- L-Glutamate <=> Ammonia. L-Glutamate + NAD+ + H2O <=> 2-Oxoglutarate + Ammonia + NADH + H+ (R00243, EC 1.4.1.2, 1.4.1.3). Catalysed by glutamate dehydrogenase (NAD(P)+): RAM_06825, RAM_25280; glutamate dehydrogenase: RAM_35035.
- L-Glutamate <=> Ammonia. L-Glutamate + NADP+ + H2O <=> 2-Oxoglutarate + Ammonia + NADPH + H+ (R00248, EC 1.4.1.13, 1.4.1.3). Catalysed by glutamate dehydrogenase (NAD(P)+): RAM_06825, RAM_25280; glutamate synthase (NADPH) large chain: RAM_11740, RAM_36100; glutamate synthase (NADPH) small chain: RAM_11745, RAM_36105.
- L-Glutamine => L-Glutamate. 2 L-Glutamate + NADP+ <=> L-Glutamine + 2-Oxoglutarate + NADPH + H+ (R00114, EC 1.4.1.13). Catalysed by glutamate synthase (NADPH) large chain: RAM_11740, RAM_36100; glutamate synthase (NADPH) small chain: RAM_11745, RAM_36105.
- CO2 => HCO3-. HCO3- + H+ <=> CO2 + H2O (R10092, EC 4.2.1.1). Catalysed by carbonic anhydrase: RAM_11280, RAM_11285, RAM_18300, RAM_44645.
- 2-Nitropropane => Nitrite. Ethylnitronate + Oxygen + Reduced FMN <=> Acetaldehyde + Nitrite + FMN + H2O (R00025, EC 1.13.12.16). Catalysed by nitronate monooxygenase: RAM_34235.

[Other genes on the map]
- RAM_05705: MFS transporter nitrate/nitrite transporter [K02575]

[Compounds on the reference map, across all species]
Oxygen; CO2; Ammonia; L-Glutamate; Formate; L-Glutamine; Nitrite; Carbamoyl phosphate; Hydroxylamine; Nitrate; HCO3-; Formamide; Nitric oxide; Nitrogen; Nitrile; Nitrous oxide; Cyanate; Carbamate; Hydrazine; Nitroalkane

[Related pathways]
- Arginine biosynthesis; Alanine, aspartate and glutamate metabolism; Cyanoamino acid metabolism; Glyoxylate and dicarboxylate metabolism; Methane metabolism; Other carbon fixation pathways
